UDP-alpha-D-xylose biosynthesis in Panthera tigris altaica

Class: Nucleotide-sugar biosynthesis. Proteins placed by automatic annotation (unreviewed entries).

Sub-pathway: UDP-alpha-D-xylose from UDP-alpha-D-glucuronate
Step 1 of 1: UDP-glucuronate decarboxylase (EC 4.1.1.35). Genes: ENSPTIG00000011962.1 (A0A8C9JRJ3)
  UDP-alpha-D-glucuronate + H(+) = UDP-alpha-D-xylose + CO2 [RHEA:23916]
